Type VI secretion system in Nakamurella multipartita DSM 44233

Genome GCF_000024365.1 (Actinomycetota); 2 of 25 orthologous groups present.

- TssI, Type VI secretion system spike component VgrG/TssI (COG3501): NAMU_RS05260 (WP_015746373.1, 594 aa), NAMU_RS09520 (WP_015747196.1, 606 aa)
- PAAR, Type VI secretion system tip component, contains N-terminal Pro-Ala-Ala-Arg (PAAR) domain (COG4104): NAMU_RS09525 (WP_015747197.1, 93 aa)
Not found in this genome: TssA (COG3515), TssB (COG3516), TssC (COG3517), TssD (COG3157), TssE (COG3518), TssF (COG3519), TssG (COG3520), TssJ (COG3521), TssK (COG3522), TssL (COG3455), TssM (COG3523), TssN (COG6047), TssO (COG6048), Fha1 (COG3456), TagF (COG3913), TagJ (COG4455), TagO (COG6040), Tai4 (COG6045), Tsi6 (COG6042), Tsi6 (COG6043), TsiV (COG6046), Tae4 (COG6044), VasL (COG6041)
